A KEGG organism pathway
Organism: Roseobacter fucihabitans (Prokaryotes > Bacteria > Alphaproteobacteria > Roseobacter)
Derived from the reference map by orthology, which does not show that the pathway is active here.

## Reactions
* Homogentisate => 4-Maleylacetoacetate. Homogentisate + Oxygen <=> 4-Maleylacetoacetate (R02519, EC 1.13.11.5). Catalysed by homogentisate 1,2-dioxygenase: hmgA (ROLI_029210).
* 4-Fumarylacetoacetate => Fumarate + Acetoacetate. Acetoacetate + Fumarate <=> 4-Fumarylacetoacetate + H2O (R01364, EC 3.7.1.2). Catalysed by fumarylacetoacetase: ROLI_029250.
* Acrylonitrile => Acrylamide. Acrylamide <=> Acrylonitrile + H2O (R05379, EC 4.2.1.84). Catalysed by nitrile hydratase subunit alpha: ROLI_008190; nitrile hydratase subunit beta: ROLI_008200.
* Acrylamide => Acrylic acid. Acrylic acid + Ammonia <=> Acrylamide + H2O (R05551, EC 3.5.1.4). Catalysed by amidase: aam (ROLI_022720).
* Phenylacetonitrile => 2-Phenylacetamide. Phenylacetonitrile + H2O <=> 2-Phenylacetamide (R07854, EC 4.2.1.84). Catalysed by nitrile hydratase subunit alpha: ROLI_008190; nitrile hydratase subunit beta: ROLI_008200.
* 2-Phenylacetamide => Phenylacetic acid. 2-Phenylacetamide + H2O <=> Phenylacetic acid + Ammonia (R02540, EC 3.5.1.4). Catalysed by amidase: aam.

This pathway is Styrene degradation - Roseobacter fucihabitans.
KEGG pathway rfu00643
Class: Metabolism > Xenobiotics biodegradation and metabolism
